# Carbohydrate metabolism > sucrose metabolism > biosynthesis > cytosolic fructose-1,6-bisphosphatase

Organism: Setaria viridis
Source: MapMan bin assignment (PLAZA 5.0)

Genes assigned to this bin (2):
- LOC117848483 (fructose-1,6-bisphosphatase, cytosolic)
- LOC117858559 (fructose-1,6-bisphosphatase, cytosolic)

Identifier: 3.1.2.3
Parent bin: Carbohydrate metabolism > sucrose metabolism > biosynthesis
